Phytohormone action > brassinosteroid > biosynthesis > 3-epi-6-deoxocathasterone 23-monooxygenase
Utricularia gibba, MapMan bin assignment (PLAZA 5.0)

Identifier: 11.3.1.4
Parent bin: Phytohormone action > brassinosteroid > biosynthesis

Genes assigned to this bin (1):
- unitig_736.g22363
